# Base excision repair - Saliniradius amylolyticus
KEGG pathway salh03410
Organism: Saliniradius amylolyticus (Prokaryotes > Bacteria > other Gammaproteobacteria > Saliniradius)
Derived from the reference map by orthology, which does not show that the pathway is active here.
Class: Genetic Information Processing > Replication and repair

## Genes
HMF8227_00937: DNA-(apurinic or apyrimidinic site) lyase [K10773; EC 3.2.2.-, 4.2.99.18]
HMF8227_02433: Uracil-DNA glycosylase [K03648; EC 3.2.2.27]
mutY (HMF8227_00306): A/G-specific adenine glycosylase [K03575; EC 3.2.2.31]
mutM (HMF8227_00054): DNA-formamidopyrimidine glycosylase [K10563; EC 3.2.2.23, 4.2.99.18]
HMF8227_00769: DNA-3-methyladenine glycosylase II [K13529; EC 3.2.2.21]
HMF8227_00008: DNA-3-methyladenine glycosylase I [K01246; EC 3.2.2.20]
xthA (HMF8227_01132): Exodeoxyribonuclease III [K01142; EC 3.1.11.2]
dpo1 (HMF8227_00014): DNA-directed DNA polymerase [K02335; EC 2.7.7.7]
recJ (HMF8227_00516): Single-stranded-DNA-specific exonuclease RecJ [K07462; EC 3.1.-.-]
ligA (HMF8227_01742): DNA ligase (NAD(+)) [K01972; EC 6.5.1.2]
